# Glycine, serine and threonine metabolism - Panthera tigris altaica (Amur tiger)
KEGG pathway ptg00260
Organism: Panthera tigris altaica (Amur tiger) (Eukaryotes > Animals > Mammals > Carnivora)
Projected from a reference pathway through KEGG orthologs, so not all of it need apply to this organism.
Class: Metabolism > Amino acid metabolism

Serine is derived from 3-phospho-D-glycerate, an intermediate of glycolysis, and glycine is derived from serine. Threonine is an essential amino acid, which animals cannot synthesize. In bacteria and plants, threonine is derived from aspartate.

## Serine biosynthesis, glycerate-3P => serine (module M00020, complete in this genome)
(1) 3-Phospho-D-glycerate <=> 3-Phosphonooxypyruvate. 3-Phospho-D-glycerate + NAD+ <=> 3-Phosphonooxypyruvate + NADH + H+ (R01513, EC 1.1.1.95). Catalysed by D-3-phosphoglycerate dehydrogenase / 2-oxoglutarate reductase: PHGDH (102957848).
(2) 3-Phosphonooxypyruvate <=> O-Phospho-L-serine. O-Phospho-L-serine + 2-Oxoglutarate <=> 3-Phosphonooxypyruvate + L-Glutamate (R04173, EC 2.6.1.52). Catalysed by phosphoserine aminotransferase: PSAT1 (102954995).
(3) O-Phospho-L-serine => L-Serine. O-Phospho-L-serine + H2O <=> L-Serine + Orthophosphate (R00582, EC 3.1.3.3). Catalysed by phosphoserine phosphatase: PSPH (102966336).

## Betaine biosynthesis, choline => betaine (module M00555, complete in this genome)
(1) Choline => Betaine aldehyde. Choline + Acceptor <=> Betaine aldehyde + Reduced acceptor (R01025, EC 1.1.99.1). Catalysed by choline dehydrogenase: CHDH (102958076).
(2) Betaine aldehyde => Betaine. Betaine aldehyde + NAD+ + H2O <=> Betaine + NADH + 2 H+ (R02565, EC 1.2.1.8). Catalysed by aldehyde dehydrogenase family 7 member A1: ALDH7A1 (102951788). Alternatively: Betaine aldehyde + NADP+ + H2O <=> Betaine + NADPH + 2 H+ (R02566, EC 1.2.1.8). Catalysed by aldehyde dehydrogenase family 7 member A1: ALDH7A1.

## Glycine cleavage system (module M00621, complete in this genome)
(1) Glycine + Lipoylprotein <=> [Protein]-S8-aminomethyldihydrolipoyllysine + CO2 (R03425, EC 1.4.4.2). Catalysed by glycine cleavage system P protein (glycine dehydrogenase): GLDC (102960715).
(2) [Protein]-S8-aminomethyldihydrolipoyllysine + Tetrahydrofolate <=> Dihydrolipoylprotein + 5,10-Methylenetetrahydrofolate + Ammonia (R04125, EC 2.1.2.10). Catalysed by glycine cleavage system T protein (aminomethyltransferase): AMT (102953327).
(3) Dihydrolipoylprotein => Lipoylprotein. Dihydrolipoylprotein + NAD+ <=> Lipoylprotein + NADH + H+ (R03815, EC 1.8.1.4). Catalysed by dihydrolipoyl dehydrogenase: DLD (102956479).
(4) From the substrate of step 2: Glycine + Tetrahydrofolate => Ammonia + 5,10-Methylenetetrahydrofolate. Glycine + Tetrahydrofolate + NAD+ <=> 5,10-Methylenetetrahydrofolate + Ammonia + CO2 + NADH + H+ (R01221, EC 1.4.1.27). Catalysed by glycine cleavage system P protein (glycine dehydrogenase): GLDC; dihydrolipoyl dehydrogenase: DLD; glycine cleavage system T protein (aminomethyltransferase): AMT; glycine cleavage system H protein: GCSH (102960524).

## Betaine metabolism, animals, betaine => glycine (module M00974, complete in this genome)
(1) Betaine => N,N-Dimethylglycine. Betaine + L-Homocysteine <=> N,N-Dimethylglycine + L-Methionine (R02821, EC 2.1.1.5). Catalysed by betaine-homocysteine S-methyltransferase: BHMT (102955687).
(2) N,N-Dimethylglycine => Sarcosine. N,N-Dimethylglycine + Tetrahydrofolate + Electron-transferring flavoprotein <=> Sarcosine + 5,10-Methylenetetrahydrofolate + Reduced electron-transferring flavoprotein (R01565, EC 1.5.8.4). Catalysed by dimethylglycine dehydrogenase: DMGDH (102963363).
(3) Sarcosine => Glycine. Sarcosine + Tetrahydrofolate + Electron-transferring flavoprotein <=> Glycine + 5,10-Methylenetetrahydrofolate + Reduced electron-transferring flavoprotein (R00611, EC 1.5.8.3). Catalysed by sarcosine dehydrogenase: SARDH (102959524).

## Cysteine biosynthesis, homocysteine + serine => cysteine (module M00338, complete in this genome)
(1) L-Serine + L-Homocysteine => L-Cystathionine. L-Serine + L-Homocysteine <=> L-Cystathionine + H2O (R01290, EC 4.2.1.22). Catalysed by cystathionine beta-synthase: CBS (102966178).
(2) L-Cystathionine <=> L-Cysteine. L-Cystathionine + H2O <=> L-Cysteine + Ammonia + 2-Oxobutanoate (R01001, EC 4.4.1.1). Catalysed by cystathionine gamma-lyase: CTH (102949336).

## Creatine pathway (module M00047, complete in this genome)
(1) L-Arginine => Guanidinoacetate. L-Arginine + Glycine <=> L-Ornithine + Guanidinoacetate (R00565, EC 2.1.4.1). Catalysed by glycine amidinotransferase: GATM (102969260).
(2) Guanidinoacetate => Creatine. S-Adenosyl-L-methionine + Guanidinoacetate <=> S-Adenosyl-L-homocysteine + Creatine (R01883, EC 2.1.1.2). Catalysed by guanidinoacetate N-methyltransferase: GAMT (102972234).
(3) Creatine => Phosphocreatine. ATP + Creatine <=> ADP + Phosphocreatine (R01881, EC 2.7.3.2). Catalysed by creatine kinase: CKMT2 (102950160), CKB (102965261), CKMT1A (102971492); creatine kinase M-type: CKM (102950440).
(4) Phosphocreatine => Creatinine. Phosphocreatine <=> Creatinine + Orthophosphate (R07420). Non-enzymatic.

## Further reactions
* Sarcosine => Glycine. Sarcosine + H2O + Oxygen <=> Glycine + Formaldehyde + Hydrogen peroxide (R00610, EC 1.5.3.1). Catalysed by sarcosine oxidase / L-pipecolate oxidase: PIPOX (102957447).
* Glycine <=> L-Serine. 5,10-Methylenetetrahydrofolate + Glycine + H2O <=> Tetrahydrofolate + L-Serine (R00945, EC 2.1.2.1). Catalysed by glycine hydroxymethyltransferase: SHMT1 (102955890), SHMT2 (102950765).
* L-Serine => Pyruvate. L-Serine <=> Pyruvate + Ammonia (R00220, EC 4.3.1.17, 4.3.1.19). Catalysed by L-serine/L-threonine ammonia-lyase: SDS (102954530), SDSL (102959658).
* L-Threonine <=> Glycine. L-Threonine <=> Glycine + Acetaldehyde (R00751, EC 4.1.2.48). Catalysed by threonine aldolase: 102951123.
* Glycine => Glyoxylate. Glycine + H2O + Oxygen <=> Glyoxylate + Ammonia + Hydrogen peroxide (R00366, EC 1.4.3.3). Catalysed by D-amino-acid oxidase: DAO (102965053).
* Glycine <=> Sarcosine. S-Adenosyl-L-methionine + Glycine <=> S-Adenosyl-L-homocysteine + Sarcosine (R00367, EC 2.1.1.20). Catalysed by glycine N-methyltransferase: GNMT (102965502).
* Glycine <=> L-2-Amino-3-oxobutanoic acid. Acetyl-CoA + Glycine <=> CoA + L-2-Amino-3-oxobutanoic acid (R00371, EC 2.3.1.29). Catalysed by glycine C-acetyltransferase: GCAT (102969935).
* Aminoacetone => Methylglyoxal. Aminoacetone + H2O + Oxygen <=> Methylglyoxal + Ammonia + Hydrogen peroxide (R02529, EC 1.4.3.21, 1.4.3.4). Catalysed by monoamine oxidase: MAOB (102961494), MAOA (102961954); primary-amine oxidase: 102950796, 102951108, AOC2 (102963389).
* Glycine <=> Glyoxylate. Glycine + 2-Oxoglutarate <=> Glyoxylate + L-Glutamate (R00372, EC 2.6.1.44). Catalysed by alanine-glyoxylate transaminase / (R)-3-amino-2-methylpropionate-pyruvate transaminase: AGXT2 (102966139); alanine-glyoxylate transaminase / serine-glyoxylate transaminase / serine-pyruvate transaminase: AGXT (102960731).
* Glycine => 5-Aminolevulinate. Succinyl-CoA + Glycine <=> 5-Aminolevulinate + CoA + CO2 (R00830, EC 2.3.1.37). Catalysed by 5-aminolevulinate synthase: ALAS1 (102969461), ALAS2 (102969114).
* Glycine <=> L-Allothreonine. L-Allothreonine <=> Glycine + Acetaldehyde (R06171, EC 4.1.2.48). Catalysed by threonine aldolase: 102951123.
* L-Threonine => 2-Oxobutanoate. L-Threonine <=> 2-Oxobutanoate + Ammonia (R00996, EC 4.3.1.19). Catalysed by L-serine/L-threonine ammonia-lyase: SDS, SDSL.
* L-Threonine => L-2-Amino-3-oxobutanoic acid. L-Threonine + NAD+ <=> L-2-Amino-3-oxobutanoic acid + NADH + H+ (R01465, EC 1.1.1.103). Catalysed by threonine 3-dehydrogenase: 102967009.
* L-Serine <=> Hydroxypyruvate. L-Serine + Pyruvate <=> Hydroxypyruvate + L-Alanine (R00585, EC 2.6.1.51). Catalysed by alanine-glyoxylate transaminase / serine-glyoxylate transaminase / serine-pyruvate transaminase: AGXT.
* L-Serine <=> Glycine. L-Serine + Glyoxylate <=> Hydroxypyruvate + Glycine (R00588, EC 2.6.1.45). Catalysed by alanine-glyoxylate transaminase / serine-glyoxylate transaminase / serine-pyruvate transaminase: AGXT.
* L-Serine <=> D-Serine (R00589, EC 5.1.1.18). Catalysed by serine racemase: SRR (102953178).
* L-Serine => L-Cysteine. L-Serine + Hydrogen sulfide <=> L-Cysteine + H2O (R00891, EC 4.2.1.22). Catalysed by cystathionine beta-synthase: CBS.
* D-Glycerate <=> Hydroxypyruvate. D-Glycerate + NAD+ <=> Hydroxypyruvate + NADH + H+ (R01388, EC 1.1.1.81). Catalysed by glyoxylate/hydroxypyruvate reductase: GRHPR (102967428).
* D-Glycerate <=> Hydroxypyruvate. D-Glycerate + NADP+ <=> Hydroxypyruvate + NADPH + H+ (R01392, EC 1.1.1.79, 1.1.1.81). Catalysed by glyoxylate/hydroxypyruvate reductase: GRHPR.
* D-Glycerate => 2-Phospho-D-glycerate. D-Glycerate + ATP <=> 2-Phospho-D-glycerate + ADP (R08572, EC 2.7.1.165). Catalysed by glycerate 2-kinase: GLYCTK (102967881).
* 2-Phospho-D-glycerate <=> 3-Phospho-D-glycerate (R01518, EC 5.4.2.11). Catalysed by 2,3-bisphosphoglycerate-dependent phosphoglycerate mutase: PGAM2 (102959146), PGAM1 (102952431); bisphosphoglycerate/phosphoglycerate mutase: BPGM (102952979).

## Compounds on the reference map, across all species
CO2; Ammonia; Pyruvate; Glycine; Glyoxylate; L-Aspartate; L-Serine; L-Tryptophan; L-Cysteine; Tetrahydrofolate; 2-Oxobutanoate; Choline; 5,10-Methylenetetrahydrofolate; Hydroxypyruvate; L-Threonine; 3-Phospho-D-glycerate; Sarcosine; D-Glycerate; L-Homoserine; Creatine; 5-Aminolevulinate; L-Aspartate 4-semialdehyde; Methylglyoxal; Betaine aldehyde; Guanidinoacetate; 2-Phospho-D-glycerate; Betaine; D-Serine; 1,3-Diaminopropane; O-Phospho-L-serine; N,N-Dimethylglycine; O-Phospho-L-homoserine; [Protein]-S8-aminomethyldihydrolipoyllysine; Aminoacetone; Lipoylprotein; L-Cystathionine; Phosphatidylserine; Dihydrolipoylprotein; 4-Phospho-L-aspartate; (R)-1-Aminopropan-2-ol; 3-Phosphonooxypyruvate; L-2,4-Diaminobutanoate; L-2-Amino-3-oxobutanoic acid; L-Allothreonine; Ectoine; N(gamma)-Acetyldiaminobutyrate; 5-Hydroxyectoine; N(alpha)-Acetyl-L-2,4-diaminobutyrate

## Modules complete in this genome
* Serine biosynthesis, glycerate-3P => serine (M00020)
* Cysteine biosynthesis, homocysteine + serine => cysteine (M00338)
* Creatine pathway (M00047)
* Betaine biosynthesis, choline => betaine (M00555)
* Glycine cleavage system (M00621)
* Betaine metabolism, animals, betaine => glycine (M00974)

## Related pathways
* Glycolysis / Gluconeogenesis; Citrate cycle (TCA cycle); Purine metabolism; Alanine, aspartate and glutamate metabolism; Cysteine and methionine metabolism; Valine, leucine and isoleucine biosynthesis; Arginine and proline metabolism; D-Amino acid metabolism; Glycerophospholipid metabolism; Sphingolipid metabolism; Pyruvate metabolism; Glyoxylate and dicarboxylate metabolism; Propanoate metabolism; Porphyrin metabolism; Sulfur metabolism
